# D-Amino acid metabolism - Peptoniphilus sp. ING2-D1G
KEGG pathway ped00470
Organism: Peptoniphilus sp. ING2-D1G (Prokaryotes > Bacteria > other Bacillota > Peptoniphilus)
The steps and any description are KEGG's general ones. This genome's genes are matched to them by orthology.
Class: Metabolism > Metabolism of other amino acids

[Reactions]
L-Histidine <=> D-Histidine (R12313, EC 5.1.1.24). Catalysed by histidine racemase: ING2D1G_0166.
L-Alanine <=> D-Alanine (R00401, EC 5.1.1.1). Catalysed by alanine racemase: ING2D1G_0902.
D-Alanine => D-Alanyl-D-alanine. ATP + 2 D-Alanine <=> ADP + Orthophosphate + D-Alanyl-D-alanine (R01150, EC 6.3.2.4). Catalysed by D-alanine-D-alanine ligase: ddl (ING2D1G_0420).
D-Glutamine => D-Glutamate. D-Glutamine + H2O <=> D-Glutamate + Ammonia (R01579, EC 3.5.1.2). Catalysed by glutaminase: glsA (ING2D1G_1128).
D-Glutamate => UDP-N-acetylmuramoyl-L-alanyl-D-glutamate. ATP + UDP-N-acetylmuramoyl-L-alanine + D-Glutamate <=> ADP + Orthophosphate + UDP-N-acetylmuramoyl-L-alanyl-D-glutamate (R02783, EC 6.3.2.9). Catalysed by UDP-N-acetylmuramoylalanine--D-glutamate ligase: murD (ING2D1G_0577).
N-Acetyl-D-glutamate <=> N-Acetyl-L-glutamate (R13097, EC 5.1.1.25). Catalysed by L-Ala-D/L-Glu epimerase / N-acetyl-D-glutamate racemase: ING2D1G_1433, ING2D1G_1602.
L-Glutamate <=> D-Glutamate (R00260, EC 5.1.1.3). Catalysed by glutamate racemase: ING2D1G_1266, murI (ING2D1G_1376).
meso-2,6-Diaminoheptanedioate => L-Lysine. meso-2,6-Diaminoheptanedioate <=> L-Lysine + CO2 (R00451, EC 4.1.1.20). Catalysed by diaminopimelate decarboxylase: lysA (ING2D1G_1142).
